UDP-N-acetyl-alpha-D-glucosamine biosynthesis in Methylobacter tundripaludum SV96

Class: Nucleotide-sugar biosynthesis. Proteins placed by automatic annotation (unreviewed entries).

Sub-pathway: UDP-N-acetyl-alpha-D-glucosamine from N-acetyl-alpha-D-glucosamine 1-phosphate
Step 1 of 1: UDP-N-acetylglucosamine diphosphorylase (EC 2.7.7.23); glucosamine-1-phosphate N-acetyltransferase (EC 2.3.1.157). Genes: glmU (Mettu_2157, G3IWV3)
  N-acetyl-alpha-D-glucosamine 1-phosphate + UTP + H(+) = UDP-N-acetyl-alpha-D-glucosamine + diphosphate [RHEA:13509]
  alpha-D-glucosamine 1-phosphate + acetyl-CoA = N-acetyl-alpha-D-glucosamine 1-phosphate + CoA + H(+) [RHEA:13725]
